# Cellular respiration > oxidative phosphorylation > cytochrome c oxidase complex > accessory assembly components > component COX15

Organism: Trifolium pratense
Source: MapMan bin assignment (PLAZA 5.0)

Genes assigned to this bin (1):
- TPR.G1264

Identifier: 2.4.5.2.3
Parent bin: Cellular respiration > oxidative phosphorylation > cytochrome c oxidase complex > accessory assembly components
